MapMan bin: Photosynthesis > photophosphorylation > photosystem II > assembly > assembly factor (LTO1)
Species: Trochodendron aralioides
Database: MapMan bin assignment (PLAZA 5.0)
Identifier: 1.1.1.3.18
Parent bin: Photosynthesis > photophosphorylation > photosystem II > assembly

Genes assigned to this bin (2):
- TAR288G0001
- TAR625G0585
